Organism: Bradyrhizobium australiense. Proteins placed by automatic annotation (unreviewed entries).

Member: fructose-bisphosphatase (EC 3.1.3.11); fructose-bisphosphate aldolase (EC 4.1.2.13). Genes: fbp (HCN58_27460, A0A7Y4LY63)
  beta-D-fructose 1,6-bisphosphate + H2O = beta-D-fructose 6-phosphate + phosphate [RHEA:11064]
  beta-D-fructose 1,6-bisphosphate = D-glyceraldehyde 3-phosphate + dihydroxyacetone phosphate [RHEA:14729]
Member: triose-phosphate isomerase (EC 5.3.1.1). Genes: tpiA (HCN58_27350, A0A7Y4GWG1)
  D-glyceraldehyde 3-phosphate = dihydroxyacetone phosphate [RHEA:18585]
Member: phosphoenolpyruvate carboxykinase (ATP) (EC 4.1.1.49). Genes: pckA (HCN58_10025, A0A7Y4GQM7)
  oxaloacetate + ATP = phosphoenolpyruvate + ADP + CO2 [RHEA:18617]

Pathway: gluconeogenesis (carbohydrate biosynthesis) in Bradyrhizobium australiense.
